A KEGG organism pathway
Organism: Providencia alcalifaciens (Prokaryotes > Bacteria > Enterobacteria > Providencia)
Derived from the reference map by orthology, which does not show that the pathway is active here.

## Reaction sequence 1
(1) L-Glutamine => Carbamoyl phosphate. 2 ATP + L-Glutamine + HCO3- + H2O <=> 2 ADP + Orthophosphate + L-Glutamate + Carbamoyl phosphate (R00575, EC 6.3.5.5). Catalysed by carbamoyl-phosphate synthase large subunit: carB (CO695_01535); carbamoyl-phosphate synthase small subunit: CO695_01540.
(2) Carbamoyl phosphate => N-Carbamoyl-L-aspartate. Carbamoyl phosphate + L-Aspartate <=> Orthophosphate + N-Carbamoyl-L-aspartate (R01397, EC 2.1.3.2). Catalysed by aspartate carbamoyltransferase catalytic subunit: CO695_06410; aspartate carbamoyltransferase regulatory subunit: CO695_06405.
(3) N-Carbamoyl-L-aspartate <=> (S)-Dihydroorotate. (S)-Dihydroorotate + H2O <=> N-Carbamoyl-L-aspartate (R01993, EC 3.5.2.3). Catalysed by dihydroorotase: CO695_07730, CO695_16855.
(4) (S)-Dihydroorotate <=> Orotate. (S)-Dihydroorotate + Quinone <=> Orotate + Hydroquinone (R01868, EC 1.3.5.2). Catalysed by dihydroorotate dehydrogenase: CO695_17275.
(5) Orotate + 5-Phospho-alpha-D-ribose 1-diphosphate <=> Orotidine 5'-phosphate. Orotidine 5'-phosphate + Diphosphate <=> Orotate + 5-Phospho-alpha-D-ribose 1-diphosphate (R01870, EC 2.4.2.10). Catalysed by orotate phosphoribosyltransferase: CO695_04825.
(6) Orotidine 5'-phosphate => UMP. Orotidine 5'-phosphate <=> UMP + CO2 (R00965, EC 4.1.1.23). Catalysed by orotidine-5'-phosphate decarboxylase: CO695_14370.

## Reaction sequence 2
(1) UDP => dUDP. dUDP + Thioredoxin disulfide + H2O <=> Thioredoxin + UDP (R02018, EC 1.17.4.1). Catalysed by ribonucleoside-diphosphate reductase alpha chain: CO695_00085, CO695_11910; ribonucleoside-diphosphate reductase beta chain: nrdF (CO695_00090), CO695_11905.
(2) dUDP <=> dUTP. ATP + dUDP <=> ADP + dUTP (R02331, EC 2.7.4.6). Catalysed by nucleoside-diphosphate kinase: CO695_11225.
(3) dUTP => dUMP. dUTP + H2O <=> dUMP + Diphosphate (R02100, EC 3.6.1.23). Catalysed by dUTP diphosphatase: CO695_04835.
(4) dUMP => dTMP. dUMP + 5,10-Methylenetetrahydrofolate <=> Dihydrofolate + dTMP (R02101, EC 2.1.1.45). Catalysed by thymidylate synthase: CO695_08190.
(5) dTMP => dTDP. ATP + dTMP <=> ADP + dTDP (R02094, EC 2.7.4.9). Catalysed by dTMP kinase: CO695_12625.
(6) dTDP <=> dTTP. ATP + dTDP <=> ADP + dTTP (R02093, EC 2.7.4.6). Catalysed by nucleoside-diphosphate kinase: CO695_11225.

## Reaction sequence 3
(1) UMP <=> UDP. ATP + UMP <=> ADP + UDP (R00158, EC 2.7.4.22). Catalysed by uridylate kinase: CO695_08705.
(2) UDP <=> UTP. ATP + UDP <=> ADP + UTP (R00156, EC 2.7.4.6). Catalysed by nucleoside-diphosphate kinase: CO695_11225.
(3) UTP => CTP. ATP + UTP + Ammonia <=> ADP + Orthophosphate + CTP (R00571, EC 6.3.4.2). Catalysed by CTP synthase: pyrG (CO695_09295). Alternatively: ATP + UTP + L-Glutamine + H2O <=> ADP + Orthophosphate + CTP + L-Glutamate (R00573, EC 6.3.4.2). Catalysed by CTP synthase: pyrG.
(4) CTP <=> CDP. ATP + CDP <=> ADP + CTP (R00570, EC 2.7.4.6). Catalysed by nucleoside-diphosphate kinase: CO695_11225.

## Reaction sequence 4
(1) ADP => dADP. dADP + Thioredoxin disulfide + H2O <=> Thioredoxin + ADP (R02017, EC 1.17.4.1). Catalysed by ribonucleoside-diphosphate reductase alpha chain: CO695_00085, CO695_11910; ribonucleoside-diphosphate reductase beta chain: nrdF, CO695_11905.
(2) dADP => dATP. ATP + dADP <=> ADP + dATP (R01137, EC 2.7.4.6). Catalysed by nucleoside-diphosphate kinase: CO695_11225.
(3) New starting compound: GDP => dGDP. dGDP + Thioredoxin disulfide + H2O <=> GDP + Thioredoxin (R02019, EC 1.17.4.1). Catalysed by ribonucleoside-diphosphate reductase alpha chain: CO695_00085, CO695_11910; ribonucleoside-diphosphate reductase beta chain: nrdF, CO695_11905.
(4) dGDP => dGTP. ATP + dGDP <=> ADP + dGTP (R01857, EC 2.7.4.6). Catalysed by nucleoside-diphosphate kinase: CO695_11225.
(5) New starting compound: CDP => dCDP. dCDP + Thioredoxin disulfide + H2O <=> Thioredoxin + CDP (R02024, EC 1.17.4.1). Catalysed by ribonucleoside-diphosphate reductase alpha chain: CO695_00085, CO695_11910; ribonucleoside-diphosphate reductase beta chain: nrdF, CO695_11905.
(6) dCDP <=> dCTP. ATP + dCDP <=> ADP + dCTP (R02326, EC 2.7.4.6). Catalysed by nucleoside-diphosphate kinase: CO695_11225.
(7) New starting compound: UDP => dUDP. Reaction R02018 (CO695_00085, CO695_11910, nrdF, CO695_11905), as in step 1 of reaction sequence 2.
(8) dUDP <=> dUTP. Reaction R02331 (CO695_11225), as in step 2 of reaction sequence 2.

## Further reactions
  3-Ureidopropionate => beta-Alanine. 3-Ureidopropionate + H2O <=> beta-Alanine + CO2 + Ammonia (R00905, EC 3.5.1.6). Catalysed by beta-ureidopropionase: CO695_04600.
  (R)-3-Ureidoisobutyrate => (R)-3-Amino-2-methylpropanoate. (R)-3-Ureidoisobutyrate + H2O <=> (R)-3-Amino-2-methylpropanoate + CO2 + Ammonia (R04666, EC 3.5.1.6). Catalysed by beta-ureidopropionase: CO695_04600.
  3-Oxopropanoate => 3-Hydroxypropanoate. 3-Hydroxypropanoate + NADP+ <=> 3-Oxopropanoate + NADPH + H+ (R09289, EC 1.1.1.-). Catalysed by 3-hydroxy acid dehydrogenase / malonic semialdehyde reductase: CO695_14495.
  Uracil => UMP. UMP + Diphosphate <=> Uracil + 5-Phospho-alpha-D-ribose 1-diphosphate (R00966, EC 2.4.2.9). Catalysed by uracil phosphoribosyltransferase: CO695_13410.
  UMP => Uridine. UMP + H2O <=> Uridine + Orthophosphate (R00963, EC 3.1.3.5). Catalysed by 5'-nucleotidase: CO695_12670; 5'/3'-nucleotidase: CO695_08955; 5'-nucleotidase / UDP-sugar diphosphatase: ushA (CO695_09445).
  Uridine => UMP. ATP + Uridine <=> ADP + UMP (R00964, EC 2.7.1.48). Catalysed by uridine kinase: CO695_18055.
  UMP => Uracil. UMP + H2O <=> Uracil + D-Ribose 5-phosphate (R12955, EC 3.2.2.10). Catalysed by pyrimidine/purine-5'-nucleotide nucleosidase: CO695_08310.
  Uridine => UMP. UTP + Uridine <=> UDP + UMP (R00967). Catalysed by uridine kinase: CO695_18055.
  Uridine => UMP. GTP + Uridine <=> GDP + UMP (R00968, EC 2.7.1.48). Catalysed by uridine kinase: CO695_18055.
  Uridine => UMP. ITP + Uridine <=> IDP + UMP (R00970). Catalysed by uridine kinase: CO695_18055.
  Uridine => Uracil. Uridine + H2O <=> Uracil + D-Ribose (R01080, EC 3.2.2.3). Catalysed by inosine/uridine nucleosidase: rihB (CO695_02205).
  Uridine <=> Uracil. Uridine + Orthophosphate <=> Uracil + alpha-D-Ribose 1-phosphate (R01876, EC 2.4.2.3). Catalysed by uridine phosphorylase: CO695_02065.
  Uridine => UMP. dGTP + Uridine <=> dGDP + UMP (R01880). Catalysed by uridine kinase: CO695_18055.
  Uridine => UMP. dTTP + Uridine <=> dTDP + UMP (R02097). Catalysed by uridine kinase: CO695_18055.
  Uridine => UMP. dCTP + Uridine <=> dCDP + UMP (R02327). Catalysed by uridine kinase: CO695_18055.
  Uridine => UMP. dUTP + Uridine <=> dUDP + UMP (R02332). Catalysed by uridine kinase: CO695_18055.
  dUMP => dUDP. ATP + dUMP <=> ADP + dUDP (R02098, EC 2.7.4.9). Catalysed by dTMP kinase: CO695_12625.
  dUMP => Deoxyuridine. dUMP + H2O <=> Deoxyuridine + Orthophosphate (R02102, EC 3.1.3.5, 3.1.3.89). Catalysed by 5'-nucleotidase: CO695_12670; 5'/3'-nucleotidase: CO695_08955; 5'-deoxynucleotidase: CO695_11755; 5'-nucleotidase / UDP-sugar diphosphatase: ushA.
  Deoxyuridine => dUMP. ATP + Deoxyuridine <=> ADP + dUMP (R02099, EC 2.7.1.21). Catalysed by thymidine kinase: CO695_14150.
  Deoxyuridine <=> Uracil. Deoxyuridine + Orthophosphate <=> Uracil + 2-Deoxy-D-ribose 1-phosphate (R02484, EC 2.4.2.3, 2.4.2.4). Catalysed by uridine phosphorylase: CO695_02065; thymidine phosphorylase: deoA (CO695_01800).
  dTMP => Thymidine. dTMP + H2O <=> Thymidine + Orthophosphate (R01569, EC 3.1.3.5, 3.1.3.89). Catalysed by 5'-nucleotidase: CO695_12670; 5'/3'-nucleotidase: CO695_08955; 5'-deoxynucleotidase: CO695_11755; 5'-nucleotidase / UDP-sugar diphosphatase: ushA.
  Thymidine => dTMP. ATP + Thymidine <=> ADP + dTMP (R01567, EC 2.7.1.21). Catalysed by thymidine kinase: CO695_14150.
  dTMP => Thymine. dTMP + H2O <=> Thymine + 2-Deoxy-D-ribose 1-phosphate (R12956, EC 3.2.2.10). Catalysed by pyrimidine/purine-5'-nucleotide nucleosidase: CO695_08310.
  Thymidine <=> Thymine + 2-Deoxy-D-ribose 1-phosphate. Thymidine + Orthophosphate <=> Thymine + 2-Deoxy-D-ribose 1-phosphate (R01570, EC 2.4.2.4). Catalysed by thymidine phosphorylase: deoA.
  dTTP => dTMP. dTTP + H2O <=> dTMP + Diphosphate (R11323, EC 3.6.1.9, 3.6.1.-). Catalysed by nucleoside triphosphate diphosphatase: CO695_09290; nucleoside triphosphate pyrophosphatase: CO695_07485.
  UTP => UMP. UTP + H2O <=> UMP + Diphosphate (R00662, EC 3.6.1.9, 3.6.1.-). Catalysed by nucleoside triphosphate diphosphatase: CO695_09290; nucleoside triphosphate pyrophosphatase: CO695_07485.
  UTP => dUTP. UTP + Formate <=> dUTP + CO2 + H2O (R11635, EC 1.1.98.6). Catalysed by ribonucleoside-triphosphate reductase (formate): CO695_06395.
  CTP => CMP. CTP + H2O <=> CMP + Diphosphate (R00515, EC 3.6.1.9, 3.6.1.-). Catalysed by nucleoside triphosphate diphosphatase: CO695_09290; nucleoside triphosphate pyrophosphatase: CO695_07485.
  CMP => Cytosine. CMP + H2O <=> Cytosine + D-Ribose 5-phosphate (R00510, EC 3.2.2.10). Catalysed by pyrimidine/purine-5'-nucleotide nucleosidase: CO695_08310.
  Cytosine => Uracil. Cytosine + H2O <=> Uracil + Ammonia (R00974, EC 3.5.4.1). Catalysed by cytosine/creatinine deaminase: CO695_04025.
  Cytidine => CMP. ATP + Cytidine <=> ADP + CMP (R00513, EC 2.7.1.48). Catalysed by uridine kinase: CO695_18055.
  CMP => Cytidine. CMP + H2O <=> Cytidine + Orthophosphate (R00511, EC 3.1.3.5). Catalysed by 5'-nucleotidase: CO695_12670; 5'/3'-nucleotidase: CO695_08955; 5'-nucleotidase / UDP-sugar diphosphatase: ushA.
  Cytidine => CMP. UTP + Cytidine <=> UDP + CMP (R00516). Catalysed by uridine kinase: CO695_18055.
  CMP <=> CDP. ATP + CMP <=> ADP + CDP (R00512, EC 2.7.4.25). Catalysed by CMP/dCMP kinase: CO695_17415.
  dCMP => Deoxycytidine. dCMP + H2O <=> Deoxycytidine + Orthophosphate (R01664, EC 3.1.3.5, 3.1.3.89). Catalysed by 5'-nucleotidase: CO695_12670; 5'/3'-nucleotidase: CO695_08955; 5'-deoxynucleotidase: CO695_11755; 5'-nucleotidase / UDP-sugar diphosphatase: ushA.
  dCMP <=> dCDP. ATP + dCMP <=> ADP + dCDP (R01665, EC 2.7.4.25). Catalysed by CMP/dCMP kinase: CO695_17415.
  2'-Deoxy-5-hydroxymethylcytidine-5'-diphosphate => 2'-Deoxy-5-hydroxymethylcytidine-5'-triphosphate. 2'-Deoxy-5-hydroxymethylcytidine-5'-diphosphate + ATP <=> 2'-Deoxy-5-hydroxymethylcytidine-5'-triphosphate + ADP (R00139, EC 2.7.4.6). Catalysed by nucleoside-diphosphate kinase: CO695_11225.
  Deoxycytidine => Deoxyuridine. Deoxycytidine + H2O <=> Deoxyuridine + Ammonia (R02485, EC 3.5.4.5). Catalysed by cytidine deaminase: CO695_18090.
  dCTP => dUTP. dCTP + H2O <=> dUTP + Ammonia (R02325, EC 3.5.4.13). Catalysed by dCTP deaminase: CO695_18050.
  Cytidine => CMP. GTP + Cytidine <=> GDP + CMP (R00517, EC 2.7.1.48). Catalysed by uridine kinase: CO695_18055.
  Cytidine => CMP. dATP + Cytidine <=> dADP + CMP (R01548). Catalysed by uridine kinase: CO695_18055.
  Cytidine => Uridine. Cytidine + H2O <=> Uridine + Ammonia (R01878, EC 3.5.4.5). Catalysed by cytidine deaminase: CO695_18090.
  Cytidine => CMP. dGTP + Cytidine <=> dGDP + CMP (R02091). Catalysed by uridine kinase: CO695_18055.
  Cytidine => CMP. dCTP + Cytidine <=> dCDP + CMP (R02371). Catalysed by uridine kinase: CO695_18055.
  Cytidine => CMP. dUTP + Cytidine <=> dUDP + CMP (R02372). Catalysed by uridine kinase: CO695_18055.
  CTP => dCTP. CTP + Formate <=> dCTP + CO2 + H2O (R11636, EC 1.1.98.6). Catalysed by ribonucleoside-triphosphate reductase (formate): CO695_06395.
  5-Methylcytosine => Thymine. 5-Methylcytosine + H2O <=> Thymine + Ammonia (R01411, EC 3.5.4.1). Catalysed by cytosine/creatinine deaminase: CO695_04025.
  2',3'-Cyclic UMP => 3'-UMP. 2',3'-Cyclic UMP + H2O <=> 3'-UMP (R03538, EC 3.1.4.16). Catalysed by 2',3'-cyclic-nucleotide 2'-phosphodiesterase / 3'-nucleotidase: cpdB (CO695_01480).
  3'-UMP => Uridine. 3'-UMP + H2O <=> Uridine + Orthophosphate (R01877, EC 3.1.3.6). Catalysed by 2',3'-cyclic-nucleotide 2'-phosphodiesterase / 3'-nucleotidase: cpdB; 5'/3'-nucleotidase: CO695_08955.
  2',3'-Cyclic CMP => 3'-CMP. 2',3'-Cyclic CMP + H2O <=> 3'-CMP (R03929, EC 3.1.4.16). Catalysed by 2',3'-cyclic-nucleotide 2'-phosphodiesterase / 3'-nucleotidase: cpdB.
  3'-CMP => Cytidine. 3'-CMP + H2O <=> Cytidine + Orthophosphate (R02370, EC 3.1.3.6). Catalysed by 2',3'-cyclic-nucleotide 2'-phosphodiesterase / 3'-nucleotidase: cpdB; 5'/3'-nucleotidase: CO695_08955.

## Compounds on the reference map, across all species
UDP; DNA; RNA; CMP; CTP; L-Glutamine; UTP; Urea; beta-Alanine; UMP; Uracil; CDP; 5-Phospho-alpha-D-ribose 1-diphosphate; Carbamoyl phosphate; Thymine; Thymidine; 3-Oxopropanoate; dCMP; Orotate; Uridine; (S)-Dihydroorotate; dTDP; dTMP; dUMP; Cytosine; Malonate; 5,6-Dihydrouracil; N-Carbamoyl-L-aspartate; dCTP; dTTP; dUTP; Cytidine; Deoxyuridine; 2-Deoxy-D-ribose 1-phosphate; dCDP; Barbiturate; Deoxycytidine; 3',5'-Cyclic CMP; 3-Hydroxypropanoate; Orotidine 5'-phosphate; Pseudouridine 5'-phosphate; (R)-3-Amino-2-methylpropanoate; dUDP; 3'-UMP; Carbamate; Pseudouridine; Methylmalonate; 2',3'-Cyclic CMP; 2',3'-Cyclic UMP; 5-Methylcytosine; 3-Ureidopropionate; 5-Hydroxymethyldeoxycytidylate; 5-Methylbarbiturate; 3'-CMP; P1,P4-Bis(5'-uridyl) tetraphosphate; 2'-Deoxy-5-hydroxymethylcytidine-5'-diphosphate; 2'-Deoxy-5-hydroxymethylcytidine-5'-triphosphate; 3-Oxo-3-ureidopropanoate; (Z)-3-Ureidoacrylate peracid; (Z)-3-Peroxyaminoacrylate; Aminoacrylate; Ureidoacrylate; 3-Oxo-3-ureidoisobutyrate; (R)-5,6-Dihydrothymine; (R)-3-Ureidoisobutyrate; 3',5'-Cyclic UMP

Name of this pathway: Pyrimidine metabolism - Providencia alcalifaciens
KEGG pathway pala00240
Class: Metabolism > Nucleotide metabolism

## Modules complete in this genome
  De novo pyrimidine biosynthesis, glutamine (+ PRPP) => UMP (M00051)
  Pyrimidine ribonucleotide biosynthesis, UMP => UDP/UTP,CDP/CTP (M00052)
  Deoxyribonucleotide biosynthesis, ADP/GDP/CDP/UDP => dATP/dGTP/dCTP/dUTP (M00053)
  Pyrimidine deoxyribonucleotide biosynthesis, UDP => dTTP (M00938)

## Related pathways
  Pentose phosphate pathway; Arginine biosynthesis; Alanine, aspartate and glutamate metabolism; Valine, leucine and isoleucine degradation; beta-Alanine metabolism
